# Cell wall organisation > pectin > homogalacturonan > biosynthesis > GAUT1:GAUT7 galacturonosyltransferase heterodimer > component GAUT1

Organism: Chenopodium quinoa
Source: MapMan bin assignment (PLAZA 5.0)

Genes assigned to this bin (2):
- AUR62033387
- LOC110714624 (polygalacturonate 4-alpha-galacturonosyltransferase-like)

Identifier: 21.3.1.1.1.1
Parent bin: Cell wall organisation > pectin > homogalacturonan > biosynthesis > GAUT1:GAUT7 galacturonosyltransferase heterodimer
